# Protein homeostasis > ubiquitin-proteasome system > ubiquitin-fold protein conjugation > ubiquitin conjugation (ubiquitylation) > ubiquitin-ligase E3 activities > RING-domain E3 ligase activities > RING-H2-class ligase activities > ubiquitin protein ligase (BRIZ)

Organism: Vaccinium macrocarpon
Source: MapMan bin assignment (PLAZA 5.0)

Genes assigned to this bin (3):
- vmacro06145
- vmacro17297
- vmacro16869

Identifier: 19.2.2.1.4.3.3.4
Parent bin: Protein homeostasis > ubiquitin-proteasome system > ubiquitin-fold protein conjugation > ubiquitin conjugation (ubiquitylation) > ubiquitin-ligase E3 activities > RING-domain E3 ligase activities > RING-H2-class ligase activities
